Pathway: Pantothenate and CoA biosynthesis - Streptomyces ambofaciens
KEGG pathway samb00770
Organism: Streptomyces ambofaciens (Prokaryotes > Bacteria > Actinomycetota > Streptomyces)
Genes are placed on KEGG's reference pathway by orthology. The organism may not use every step.
Class: Metabolism > Metabolism of cofactors and vitamins

## Coenzyme A biosynthesis, pantothenate => CoA (module M00120, complete in this genome)
1. Pantothenate => D-4'-Phosphopantothenate. ATP + Pantothenate <=> ADP + D-4'-Phosphopantothenate (R03018, EC 2.7.1.33). Catalysed by type I pantothenate kinase: coaA (SAM23877_4532); type III pantothenate kinase: coaX (SAM23877_4182).
2. D-4'-Phosphopantothenate => (R)-4'-Phosphopantothenoyl-L-cysteine. CTP + D-4'-Phosphopantothenate + L-Cysteine <=> CMP + Diphosphate + (R)-4'-Phosphopantothenoyl-L-cysteine (R04231, EC 6.3.2.5). Catalysed by phosphopantothenoylcysteine decarboxylase / phosphopantothenate---cysteine ligase: coaBC (SAM23877_1529).
3. (R)-4'-Phosphopantothenoyl-L-cysteine => Pantetheine 4'-phosphate. (R)-4'-Phosphopantothenoyl-L-cysteine <=> Pantetheine 4'-phosphate + CO2 (R03269, EC 4.1.1.36). Catalysed by phosphopantothenoylcysteine decarboxylase / phosphopantothenate---cysteine ligase: coaBC.
4. Pantetheine 4'-phosphate <=> Dephospho-CoA. ATP + Pantetheine 4'-phosphate <=> Diphosphate + Dephospho-CoA (R03035, EC 2.7.7.3). Catalysed by pantetheine-phosphate adenylyltransferase: coaD (SAM23877_5322).
5. Dephospho-CoA => CoA. ATP + Dephospho-CoA <=> ADP + CoA (R00130, EC 2.7.1.24). Catalysed by dephospho-CoA kinase: coaE (SAM23877_2079).

## Pantothenate biosynthesis, valine/L-aspartate => pantothenate (module M00119, partly present)
1. L-Valine <=> 3-Methyl-2-oxobutanoic acid. L-Valine + 2-Oxoglutarate <=> 3-Methyl-2-oxobutanoic acid + L-Glutamate (R01214, EC 2.6.1.42). Catalysed by branched-chain amino acid aminotransferase: SAM23877_1599, ilvE (SAM23877_5274).
2. 3-Methyl-2-oxobutanoic acid => 2-Dehydropantoate. 5,10-Methylenetetrahydrofolate + 3-Methyl-2-oxobutanoic acid + H2O <=> Tetrahydrofolate + 2-Dehydropantoate (R01226, EC 2.1.2.11). Catalysed by 3-methyl-2-oxobutanoate hydroxymethyltransferase: panB (SAM23877_2335).
3. 2-Dehydropantoate <=> (R)-Pantoate. Reaction R02472. No gene is listed for this step.
4. New starting compound: L-Aspartate => beta-Alanine. L-Aspartate <=> beta-Alanine + CO2 (R00489, EC 4.1.1.11). Catalysed by aspartate 1-decarboxylase: panD (SAM23877_6575).
5. (R)-Pantoate + beta-Alanine => Pantothenate. ATP + (R)-Pantoate + beta-Alanine <=> AMP + Diphosphate + Pantothenate (R02473, EC 6.3.2.1). Catalysed by pantoate--beta-alanine ligase: panC (SAM23877_4179).

## Further reactions
  3-Aminopropanal => beta-Alanine. 3-Aminopropanal + NAD+ + H2O <=> beta-Alanine + NADH + H+ (R00904, EC 1.2.1.3). Catalysed by aldehyde dehydrogenase (NAD+): SAM23877_0956, ald (SAM23877_1766), yfmT (SAM23877_4144), dhaS (SAM23877_4732).
  CoA + Apo-[acyl-carrier protein] => Acyl-carrier protein + Adenosine 3',5'-bisphosphate. CoA + Apo-[acyl-carrier protein] <=> Adenosine 3',5'-bisphosphate + Acyl-carrier protein (R01625, EC 2.7.8.7, 2.7.8.-). Catalysed by holo-[acyl-carrier protein] synthase: acpS (SAM23877_4539); 4'-phosphopantetheinyl transferase: alpN (SAM23877_0203), alpN (SAM23877_7470).
  Pyruvate => (S)-2-Acetolactate. (S)-2-Acetolactate + CO2 <=> 2 Pyruvate (R00226, EC 2.2.1.6). Catalysed by acetolactate synthase I/II/III large subunit: SAM23877_2802, SAM23877_2852, ilvI (SAM23877_5262); acetolactate synthase I/III small subunit: ilvH (SAM23877_5263).
  (S)-2-Acetolactate => (R)-2,3-Dihydroxy-3-methylbutanoate. (R)-2,3-Dihydroxy-3-methylbutanoate + NADP+ <=> (S)-2-Acetolactate + NADPH + H+ (R04439, EC 1.1.1.86). Catalysed by ketol-acid reductoisomerase: ilvC (SAM23877_5264).
  (R)-2,3-Dihydroxy-3-methylbutanoate => 3-Methyl-2-oxobutanoic acid. (R)-2,3-Dihydroxy-3-methylbutanoate <=> 3-Methyl-2-oxobutanoic acid + H2O (R04441, EC 4.2.1.9). Catalysed by dihydroxy-acid dehydratase: ilvD (SAM23877_4216).
  5,6-Dihydrouracil => 3-Ureidopropionate. 5,6-Dihydrouracil + H2O <=> 3-Ureidopropionate (R02269, EC 3.5.2.2). Catalysed by dihydropyrimidinase: hyuA (SAM23877_6031).
  3-Ureidopropionate => beta-Alanine. 3-Ureidopropionate + H2O <=> beta-Alanine + CO2 + Ammonia (R00905, EC 3.5.1.6). Catalysed by beta-ureidopropionase: SAM23877_6027, SAM23877_6030; beta-ureidopropionase / N-carbamoyl-L-amino-acid hydrolase: SAM23877_3123.
  Pantetheine => Pantetheine 4'-phosphate. ATP + Pantetheine <=> ADP + Pantetheine 4'-phosphate (R02971, EC 2.7.1.33). Catalysed by type I pantothenate kinase: coaA; type III pantothenate kinase: coaX.
  N-((R)-Pantothenoyl)-L-cysteine => (R)-4'-Phosphopantothenoyl-L-cysteine. ATP + N-((R)-Pantothenoyl)-L-cysteine <=> ADP + (R)-4'-Phosphopantothenoyl-L-cysteine (R04391, EC 2.7.1.33). Catalysed by type I pantothenate kinase: coaA; type III pantothenate kinase: coaX.

## Compounds on the reference map, across all species
CoA; Pyruvate; L-Aspartate; Adenosine 3',5'-bisphosphate; L-Cysteine; beta-Alanine; Uracil; 3-Methyl-2-oxobutanoic acid; L-Valine; Acyl-carrier protein; 5,6-Dihydrouracil; (R)-Pantoate; Spermine; Pantetheine; Pantothenate; Dephospho-CoA; 2-Dehydropantoate; (R)-4-Dehydropantoate; (R)-3,3-Dimethylmalate; Pantetheine 4'-phosphate; 3-Ureidopropionate; D-4'-Phosphopantothenate; Apo-[acyl-carrier protein]; N-((R)-Pantothenoyl)-L-cysteine; (R)-2,3-Dihydroxy-3-methylbutanoate; (R)-4'-Phosphopantothenoyl-L-cysteine; 3-Aminopropanal; Pantothenol; (S)-2-Acetolactate; (R)-4-Phosphopantoate

## Modules complete in this genome
  Valine/isoleucine biosynthesis, pyruvate => valine / 2-oxobutanoate => isoleucine (M00019)
  Coenzyme A biosynthesis, pantothenate => CoA (M00120)

## Related pathways
  Glycolysis / Gluconeogenesis; Pyrimidine metabolism; Alanine, aspartate and glutamate metabolism; Cysteine and methionine metabolism; Arginine and proline metabolism; beta-Alanine metabolism; Propanoate metabolism
